# Phytohormone action > ethylene > perception and signal transduction

Organism: Cenchrus purpureus
Source: MapMan bin assignment (PLAZA 5.0)

Phytohormone action > ethylene > perception and signal transduction > receptor protein (ETR/ERS) (12):
GWHGAORA039283, GWHGAORA051324, GWHGAORA006900, GWHGAORA015831, GWHGAORA051314, GWHGAORA029776, GWHGAORA065413, GWHGAORA019316, GWHGAORA048928, GWHGAORA006775, GWHGAORA025840, GWHGAORA061157

Phytohormone action > ethylene > perception and signal transduction > receptor regulatory factor (RTE/RTH) (6):
GWHGAORA003711, GWHGAORA020057, GWHGAORA031885, GWHGAORA038669, GWHGAORA044583, GWHGAORA050536

Phytohormone action > ethylene > perception and signal transduction > receptor regulatory factor (TRP1) (3):
GWHGAORA052214, GWHGAORA018383, GWHGAORA018369

Phytohormone action > ethylene > perception and signal transduction > signal modulator (ARGOS) (11):
- GWHGAORA003004
- GWHGAORA005090
- GWHGAORA011502
- GWHGAORA022843
- GWHGAORA024051
- GWHGAORA030666
- GWHGAORA036715
- GWHGAORA042551
- GWHGAORA045730
- GWHGAORA045759
- GWHGAORA061781

Phytohormone action > ethylene > perception and signal transduction > signal transducer EIN2 kinase (CTR1) (3):
- GWHGAORA008780
- GWHGAORA023857
- GWHGAORA059291

Phytohormone action > ethylene > perception and signal transduction > signal transducer (EIN2) (9):
- GWHGAORA019311
- GWHGAORA019310
- GWHGAORA046708
- GWHGAORA051332
- GWHGAORA019309
- GWHGAORA051333
- GWHGAORA010083
- GWHGAORA006387
- GWHGAORA051320

Phytohormone action > ethylene > perception and signal transduction > EIN2-stabilizing factor (MHZ3) (2):
- GWHGAORA017650
- GWHGAORA053891

Phytohormone action > ethylene > perception and signal transduction > signal transducer (EIN3/EIL) (14):
GWHGAORA005812 GWHGAORA011945 GWHGAORA022721 GWHGAORA024122 GWHGAORA027367 GWHGAORA036891 GWHGAORA046890 GWHGAORA048093 GWHGAORA049999 GWHGAORA055799 GWHGAORA059539 GWHGAORA061861 GWHGAORA064550 GWHGAORA064757

Phytohormone action > ethylene > perception and signal transduction > EIN3-substrate-adaptor of SCF ubiquitin protein ligase complex (EBF) (5):
- GWHGAORA015772
- GWHGAORA029559
- GWHGAORA056939
- GWHGAORA058760
- GWHGAORA065213

Identifier: 11.5.2
Parent bin: Phytohormone action > ethylene
Child terms with annotated genes: Phytohormone action > ethylene > perception and signal transduction > receptor protein (ETR/ERS) (12); Phytohormone action > ethylene > perception and signal transduction > receptor regulatory factor (RTE/RTH) (6); Phytohormone action > ethylene > perception and signal transduction > receptor regulatory factor (TRP1) (3); Phytohormone action > ethylene > perception and signal transduction > signal modulator (ARGOS) (11); Phytohormone action > ethylene > perception and signal transduction > signal transducer EIN2 kinase (CTR1) (3); Phytohormone action > ethylene > perception and signal transduction > signal transducer (EIN2) (9); Phytohormone action > ethylene > perception and signal transduction > EIN2-stabilizing factor (MHZ3) (2); Phytohormone action > ethylene > perception and signal transduction > signal transducer (EIN3/EIL) (14); Phytohormone action > ethylene > perception and signal transduction > EIN3-substrate-adaptor of SCF ubiquitin protein ligase complex (EBF) (5)
